O-Antigen repeat unit biosynthesis - Mycobacterium heckeshornense
KEGG pathway mhek00542
Organism: Mycobacterium heckeshornense (Prokaryotes > Bacteria > Actinomycetota > Mycobacterium)
The steps and any description are KEGG's general ones. This genome's genes are matched to them by orthology.
Class: Metabolism > Glycan biosynthesis and metabolism

O-antigen is a repetitive glycan polymer synthesized as the most variable part in the lipopolysaccharide (LPS) biosynthesis (map00541). Structural diversity of O-antigen repeat units results from genetic diversity as summarized here for completely sequenced Escherichia coli genomes, many of which are for pathogenic strains.

Genes:
wecA (JMUB5695_01697): decaprenyl-phosphate N-acetylglucosaminephosphotransferase [K02851; EC 2.7.8.33, 2.7.8.35]
